Organism: Lotus japonicus
Source: MapMan bin assignment (PLAZA 5.0)

Genes assigned to this bin (181):
Lj2g0024101, Lj2g0005910, LjContig00408g0004593, Lj3g0011529, Lj3g0008180, Lj3g0024962, Lj4g0009128, Lj1g0017757, Lj1g0019186, Lj2g0016079, Lj5g0000208, Lj3g0017685, Lj1g0013624, LjContig00310g0018130, Lj5g0009473, Lj4g0003570, Lj6g0019583, Lj2g0017735, Lj4g0026669, Lj3g0017864, Lj4g0008008, Lj4g0020467, Lj1g0009299, Lj1g0027351, Lj4g0018416,
Lj6g0007978, Lj5g0010023, Lj5g0012598, Lj1g0017441, Lj3g0006710, Lj3g0004595, Lj4g0020895, Lj1g0019190, Lj5g0002934, Lj4g0006918, Lj1g0009727, Lj4g0009952, Lj5g0015794, Lj5g0002505, Lj3g0020213, Lj3g0002883, Lj1g0022078, Lj6g0012273, Lj2g0002048, Lj5g0014099, Lj6g0028057, Lj3g0008282, Lj6g0015166, Lj1g0000517, Lj2g0000183,
Lj6g0027487, Lj4g0010944, Lj2g0022928, Lj1g0024530, Lj1g0026241, Lj2g0026159, Lj3g0008209, Lj3g0007038, Lj3g0020806, Lj3g0027438, Lj3g0020181, Lj6g0002961, Lj4g0024645, Lj4g0004123, Lj3g0002714, Lj4g0020907, Lj4g0028074, LjContig00357g0025242, Lj1g0023592, Lj1g0024560, Lj3g0005850, Lj5g0018245, Lj5g0000172, Lj2g0005065, Lj4g0009423,
Lj2g0007962, Lj4g0022968, Lj3g0024602, Lj6g0027740, Lj5g0009311, Lj6g0002908, Lj3g0024873, Lj3g0016767, Lj4g0006021, Lj5g0028138, Lj1g0014872, Lj5g0011967, Lj5g0025775, Lj1g0016448, Lj2g0012609, Lj2g0018036, Lj1g0026648, Lj3g0018722, Lj3g0005882, Lj4g0001908, Lj4g0017696, Lj1g0015950, Lj3g0016730, Lj5g0002267, Lj5g0013853,
Lj2g0002533, Lj4g0020809, Lj1g0024467, Lj2g0012973, Lj6g0022099, Lj1g0023424, Lj5g0000327, Lj2g0007139, Lj3g0003103, Lj4g0023836, Lj3g0014837, Lj6g0002586, Lj5g0010523, Lj5g0027401, Lj3g0013175, LjContig00408g0019640, Lj2g0010582, Lj1g0003952, Lj1g0003364, Lj1g0008378, Lj2g0021190, Lj4g0023024, Lj1g0022554, Lj6g0004328, Lj4g0016525,
Lj5g0001067, Lj1g0007435, Lj2g0026439, Lj1g0010959, Lj3g0024272, Lj3g0024017, Lj3g0000241, Lj3g0022326, Lj4g0026815, Lj2g0004800, Lj2g0013602, Lj3g0012603, Lj4g0008108, Lj6g0027746, Lj3g0021093, Lj4g0002570, Lj4g0027774, Lj5g0006047, Lj3g0008754, Lj3g0026198, Lj1g0001612, Lj4g0016004, Lj1g0010568, Lj1g0013741, Lj5g0023940,
Lj4g0025998, Lj1g0013991, Lj3g0020707, Lj4g0026981, Lj6g0008025, Lj4g0013270, Lj6g0016286, Lj2g0011379, Lj3g0011993, Lj5g0022580, Lj1g0026704, Lj5g0008330, Lj2g0012749, Lj1g0013455, Lj2g0009723, Lj1g0021883, Lj2g0001973, Lj6g0019028, Lj2g0009558, Lj5g0019111, Lj5g0005318, Lj1g0006722, Lj1g0020485, Lj2g0016227, Lj5g0002964,
LjContig00141g0021565, Lj1g0025359, Lj4g0004861, LjContig00408g0015397, Lj2g0027797, Lj1g0019385

MapMan bin: RNA biosynthesis > transcriptional regulation > transcription factor (bHLH)
Identifier: 15.5.30
Parent bin: RNA biosynthesis > transcriptional regulation
